One subsystem of EMBL GEMs Celeribacter neptunius DSM 26471, a genome-scale metabolic model of Celeribacter neptunius DSM 26471: 6 reactions and 6 genes.
The model file names no subsystems; reactions are grouped by the subsystem or pathway that their identifiers have in BiGG, VMH, KEGG or MetaCyc, so a group may be only a fragment of its pathway.

reaction | equation | compartment | EC | gene rule | PMID
4 Hydroxyphenylpyruvateoxygen oxidoreductase | 3-(4-Hydroxyphenyl)pyruvate + O2 => CO2 + Homogentisate | cytosol | 1.13.11.27 | - | -
Homogentisateoxygen 1 2 oxidoreductase  decyclizing | O2 + Homogentisate => H+ + 4 Maleylacetoacetate | cytosol | 1.13.11.5 | WP_090060861.1 | -
Maleylacetoacetate isomerase | 4 Maleylacetoacetate => 4 Fumarylacetoacetate | cytosol | 5.2.1.2 | WP_090060860.1 | -
Fumarylacetoacetase | H2O + 4 Fumarylacetoacetate => Acetoacetate + Fumarate + H+ | cytosol | 3.7.1.2 | WP_090061141.1 | -
2-hydroxyhepta-2,4-diene-1,7-dioate isomerase | 2-Hydroxyhepta-2-4-dienedioate <=> 2-Oxohept-3-ene-1,7-dioate | cytosol | - | WP_090059417.1 or WP_090061490.1 | -
2-oxo-hept-3-ene-1,7-dioate hydratase | H2O + 2-Oxohept-3-ene-1,7-dioate => 2,4-Dihydroxyhept-2-enedioate | cytosol | 4.2.1.- | WP_090061489.1 | -

Subsystem: Tyrosine metabolism